Pathway: mRNA surveillance pathway - Plasmodium vinckei vinckei
KEGG pathway pvv03015
Organism: Plasmodium vinckei vinckei (Eukaryotes > Protists > Alveolates > Apicomplexans)
The steps and any description are KEGG's general ones. This genome's genes are matched to them by orthology.
Class: Genetic Information Processing > Translation

[Interactions and regulation (reference wiring, genes placed by orthology)]
- PVVCY_1300420 [CPSF3] binds the complex of PVVCY_1405920 [WDR82] + PVVCY_1003370 [PPP1C].
- PVVCY_0701630 [MSI] binds PVVCY_1404130 [PABPC].
- PVVCY_0301010 [ETF1] binds the complex of PVVCY_1200440 [UPF1] + PVVCY_0802410 [UPF2].
- The complex of PVVCY_1200440 [UPF1] + PVVCY_0802410 [UPF2] binds PVVCY_0902140 [ERF3].
- PVVCY_0902140 [ERF3] binds PVVCY_1404130 [PABPC].

[Genes]
- PVVCY_0701730: nuclear cap-binding protein subunit 2, putative [K12883]
- PVVCY_1004160: RNA-binding protein 8A, putative [K12876]
- PVVCY_0602310: mago nashi protein homologue, putative [K12877]
- PVVCY_0502380: eukaryotic initiation factor 4A-III, putative [K13025; EC 5.6.2.7]
- PVVCY_1203140: RNA and export factor binding protein, putative [K12881]
- PVVCY_1302420: ATP-dependent RNA helicase DBP5, putative [K18655; EC 5.6.2.7]
- PVVCY_0902720: fam-d protein [K18655; EC 5.6.2.7]
- PVVCY_0300780: ATP-dependent RNA helicase UAP56, putative [K12812; EC 5.6.2.7]
- PVVCY_0600780: conserved Plasmodium protein, unknown function [K14294]
- PVVCY_0802230: RNA-binding protein, putative [K14396]
- PVVCY_0200420: cleavage and polyadenylation specificity factor subunit 5, putative [K14397]
- PVVCY_1102570: poly(A) polymerase PAP, putative [K14376; EC 2.7.7.19]
- PVVCY_0700900: clp1-related protein, putative [K14399; EC 2.7.1.78]
- PVVCY_1300420: cleavage and polyadenylation specificity factor subunit 3, putative [K14403; EC 3.1.27.-]
- PVVCY_1405920: WD repeat-containing protein 82, putative [K14962]
- PVVCY_1003370: serine/threonine protein phosphatase PP1, putative [K06269; EC 3.1.3.16]
- PVVCY_1102050: cleavage stimulation factor subunit 1, putative [K14406]
- PVVCY_0701630: RNA-binding protein, putative [K14411]
- PVVCY_1404130: polyadenylate-binding protein, putative [K13126]
- PVVCY_0301010: peptide chain release factor subunit 1, putative [K03265]
- PVVCY_0902140: translation elongation factor EF-1, subunit alpha, putative [K03267]
- PVVCY_1200440: regulator of nonsense transcripts 1, putative [K14326; EC 5.6.2.5, 5.6.2.3]
- PVVCY_0802410: conserved Plasmodium protein, unknown function [K14327]
- PVVCY_0802370: protein phosphatase-beta, putative [K04382; EC 3.1.3.16]
- PVVCY_1103390: phosphatase 2A regulatory subunit-related protein, putative [K11583]
- PVVCY_0601990: PelOta protein homologue, putative [K06965]
